MapMan bin: Cytoskeleton organisation > microfilament network > actin polymerisation > profilin actin nucleation protein
Species: Vanilla planifolia
Database: MapMan bin assignment (PLAZA 5.0)
Identifier: 20.2.2.3
Parent bin: Cytoskeleton organisation > microfilament network > actin polymerisation

Genes assigned to this bin (3):
- HPP92_009807
- HPP92_009086
- HPP92_006385
